Cell cycle organisation > cell cycle control > regulation
Physcomitrium patens, MapMan bin assignment (PLAZA 5.0)

Identifier: 13.1.2
Parent bin: Cell cycle organisation > cell cycle control
Child terms with annotated genes: Cell cycle organisation > cell cycle control > regulation > MuvB/DREAM regulatory complexes (13); Cell cycle organisation > cell cycle control > regulation > key regulator (RBR) (4); Cell cycle organisation > cell cycle control > regulation > transcription factor (DEL) (3); Cell cycle organisation > cell cycle control > regulation > regulatory kinase (WEE1) (2); Cell cycle organisation > cell cycle control > regulation > regulatory helicase (RTEL) (1)

Cell cycle organisation > cell cycle control > regulation > MuvB/DREAM regulatory complexes (13):
LOC112272824 LOC112272929 LOC112275461 LOC112278899 LOC112280664 LOC112281457 LOC112285207 LOC112287992 LOC112288384 LOC112288956 LOC112290174 Pp3c20_23080 Pp3c7_2390

Cell cycle organisation > cell cycle control > regulation > key regulator (RBR) (4):
- Pp3c19_9550
- Pp3c19_9580
- LOC112292735 (retinoblastoma-related protein-like)
- LOC112286862 (retinoblastoma-related protein-like)

Cell cycle organisation > cell cycle control > regulation > transcription factor (DEL) (3):
LOC112273969, LOC112275367, LOC112295720

Cell cycle organisation > cell cycle control > regulation > regulatory kinase (WEE1) (2):
- LOC112285235 (uncharacterized LOC112285235)
- LOC112293304 (wee1-like protein kinase)

Cell cycle organisation > cell cycle control > regulation > regulatory helicase (RTEL) (1):
LOC112295446
